Drug metabolism - cytochrome P450 in Branchiostoma floridae
Subsystem of Path2Models BMID000000140258, a genome-scale metabolic model of Branchiostoma floridae. It holds 35 reactions and 30 genes.
The model assigns no subsystems; reactions are grouped by the KEGG pathway of their KEGG reaction, so a group may be only a fragment of its pathway. Arrows are two-way because the pipeline did not curate directions.

- Hydroxytamoxifen ⇌ Endoxifen in the intracellular. R08269 (EC 1.14.14.1), encoded by BRAFLDRAFT_201702.
- 4-hydroxycyclophosphamide ⇌ 4-Ketocyclophosphamide in the intracellular. R08277 (EC 1.14.14.1), encoded by BRAFLDRAFT_201702.
- chloroacetaldehyde + Dechloroethylcyclophosphamide ⇌ cyclophosphamide in the intracellular. R08276 (EC 1.14.14.1), encoded by BRAFLDRAFT_201702.
- H2O + 4-hydroxycyclophosphamide + NADP(+) ⇌ H(+) + cyclophosphamide + dioxygen + NADPH in the intracellular. R08275 (EC 1.14.14.1), encoded by BRAFLDRAFT_201702.
- H(+) + H2O + tamoxifen N-oxide + NADP(+) ⇌ H(+) + tamoxifen + dioxygen + NADPH in the intracellular. tamoxifen,NADPH:oxygen oxidoreductase (N-oxide-forming) (EC 1.14.13.8), encoded by BRAFLDRAFT_113828.
- H2O + NADP(+) + alpha-Hydroxytamoxifen ⇌ H(+) + tamoxifen + dioxygen + NADPH in the intracellular. R08271 (EC 1.14.14.1), encoded by BRAFLDRAFT_201702.
- tamoxifen ⇌ N-Desmethyltamoxifen in the intracellular. R08268 (EC 1.14.14.1), encoded by BRAFLDRAFT_201702.
- H2O + NADP(+) + alpha-Hydroxy-N-desmethyltamoxifen ⇌ H(+) + dioxygen + NADPH + N-Desmethyltamoxifen in the intracellular. R08274 (EC 1.14.14.1), encoded by BRAFLDRAFT_201702.
- N-Desmethyltamoxifen ⇌ N,N-Didesmethyltamoxifen in the intracellular. R08272 (EC 1.14.14.1), encoded by BRAFLDRAFT_201702.
- H2O + NADP(+) + 3-Hydroxylidocaine ⇌ H(+) + dioxygen + NADPH + Lidocaine in the intracellular. R08294 (EC 1.14.14.1), encoded by BRAFLDRAFT_201702.
- Lidocaine ⇌ Monoethylglycinexylidide in the intracellular. R08293 (EC 1.14.14.1), encoded by BRAFLDRAFT_201702.
- H2O + NADP(+) + 4-Hydroxyifosfamide ⇌ H(+) + dioxygen + ifosfamide + NADPH in the intracellular. R08285 (EC 1.14.14.1), encoded by BRAFLDRAFT_201702.
- chloroacetaldehyde + Dechloroethylcyclophosphamide ⇌ ifosfamide in the intracellular. R08286 (EC 1.14.14.1), encoded by BRAFLDRAFT_201702.
- chloroacetaldehyde + 2-Dechloroethylifosfamide ⇌ ifosfamide in the intracellular. R08287 (EC 1.14.14.1), encoded by BRAFLDRAFT_201702.
- H2O + NADP(+) + Carbamazepine-10,11-epoxide ⇌ H(+) + dioxygen + carbamazepine + NADPH in the intracellular. R08312 (EC 1.14.14.1), encoded by BRAFLDRAFT_201702.
- H2O + NADP(+) + 3-Hydroxycarbamazepine ⇌ H(+) + dioxygen + carbamazepine + NADPH in the intracellular. R08313 (EC 1.14.14.1), encoded by BRAFLDRAFT_201702.
- H2O + dioxygen + Citalopram ⇌ hydrogen peroxide + Citalopram aldehyde + dimethylaminium in the intracellular. Citalopram:oxygen oxidoreductase(deaminating)(flavin-containing) (EC 1.4.3.4), encoded by BRAFLDRAFT_125122 or BRAFLDRAFT_278561.
- H2O + dioxygen + Demethylcitalopram ⇌ hydrogen peroxide + methylammonium + Citalopram aldehyde in the intracellular. Demethylcitalopram:oxygen oxidoreductase(deaminating)(flavin-containing) (EC 1.4.3.4), encoded by BRAFLDRAFT_125122 or BRAFLDRAFT_278561.
- H2O + dioxygen + Didemethylcitalopram ⇌ NH4(+) + hydrogen peroxide + Citalopram aldehyde in the intracellular. didemethylcitalopram:oxygen oxidoreductase(deaminating)(flavin-containing) (EC 1.4.3.4), encoded by BRAFLDRAFT_125122 or BRAFLDRAFT_278561.
- H(+) + dioxygen + felbamate + NADPH ⇌ p-Hydroxyfelbamate + H2O + NADP(+) in the intracellular. R08303 (EC 1.14.14.1), encoded by BRAFLDRAFT_201702.
- H2O + NADP(+) + 2-Hydroxyfelbamate ⇌ H(+) + dioxygen + felbamate + NADPH in the intracellular. R08304 (EC 1.14.14.1), encoded by BRAFLDRAFT_201702.
- H2O + an oxidized flavoprotein + formaldehyde + Norcodeine ⇌ codeine(1+) + a reduced flavoprotein + dioxygen in the intracellular. R08264 (EC 1.14.14.1), encoded by BRAFLDRAFT_201702.
- H(+) + Codeine-6-glucuronide + UDP ⇌ codeine(1+) + UDP-alpha-D-glucuronate(3-) in the intracellular. R08261 (EC 2.4.1.17), encoded by BRAFLDRAFT_124872 or BRAFLDRAFT_220053 or BRAFLDRAFT_63761 or BRAFLDRAFT_63938 or BRAFLDRAFT_79157 or BRAFLDRAFT_83810.
- H(+) + UDP + Morphine-3-glucuronide ⇌ morphine(1+) + UDP-alpha-D-glucuronate(3-) in the intracellular. R08262 (EC 2.4.1.17), encoded by BRAFLDRAFT_124872 or BRAFLDRAFT_220053 or BRAFLDRAFT_63761 or BRAFLDRAFT_63938 or BRAFLDRAFT_79157 or BRAFLDRAFT_83810.
- H(+) + UDP + Morphine-6-glucuronide ⇌ morphine(1+) + UDP-alpha-D-glucuronate(3-) in the intracellular. R08263 (EC 2.4.1.17), encoded by BRAFLDRAFT_124872 or BRAFLDRAFT_220053 or BRAFLDRAFT_63761 or BRAFLDRAFT_63938 or BRAFLDRAFT_79157 or BRAFLDRAFT_83810.
- H2O + 4-Glutathionyl cyclophosphamide ⇌ Aldophosphamide + glutathione in the intracellular. 4-glutathionyl cyclophosphamide hydrolase (EC 2.5.1.18), encoded by BRAFLDRAFT_100190 or BRAFLDRAFT_109681 or BRAFLDRAFT_123804 or BRAFLDRAFT_200475 or BRAFLDRAFT_200953 or BRAFLDRAFT_214367 or BRAFLDRAFT_214449 or BRAFLDRAFT_216204 or BRAFLDRAFT_217360 or BRAFLDRAFT_260006 or BRAFLDRAFT_269443 or BRAFLDRAFT_66175 or BRAFLDRAFT_66176 or BRAFLDRAFT_72748 or BRAFLDRAFT_75371 or BRAFLDRAFT_75372 or BRAFLDRAFT_77362.
- H(+) + NADH(2-) + Aldophosphamide ⇌ Alcophosphamide + NAD(+) in the intracellular. alcophosphamide:NAD+ oxidoreductase (EC 1.1.1.1), encoded by BRAFLDRAFT_82305 or BRAFLDRAFT_82306 or BRAFLDRAFT_82309.
- H(+) + NADH(2-) + 3-Carbamoyl-2-phenylpropionaldehyde ⇌ 2-Phenyl-1,3-propanediol monocarbamate + NAD(+) in the intracellular. 2-phenyl-1,3-propanediol monocarbamate:NAD+ oxidoreductase (EC 1.1.1.1), encoded by BRAFLDRAFT_82305 or BRAFLDRAFT_82306 or BRAFLDRAFT_82309.
- H(+) + NADH(2-) + 5-Phenyl-1,3-oxazinane-2,4-dione ⇌ 4-Hydroxy-5-phenyltetrahydro-1,3-oxazin-2-one + NAD(+) in the intracellular. 4-hydroxy-5-phenyltetrahydro-1,3-oxazin-2-one:NAD+ oxidoreductase (EC 1.1.1.1), encoded by BRAFLDRAFT_82305 or BRAFLDRAFT_82306 or BRAFLDRAFT_82309.
- 2-Ethylidene-1,5-dimethyl-3,3-diphenylpyrrolidine ⇌ Methadone in the intracellular. R08339 (EC 1.14.14.1), encoded by BRAFLDRAFT_201702.
- LAAM ⇌ nor-LAAM in the intracellular. R08341 (EC 1.14.14.1), encoded by BRAFLDRAFT_201702.
- nor-LAAM ⇌ dinor-LAAM in the intracellular. R08342 (EC 1.14.14.1), encoded by BRAFLDRAFT_201702.
- Citalopram ⇌ Demethylcitalopram in the intracellular. R08343 (EC 1.14.14.1), encoded by BRAFLDRAFT_201702.
- 2-Hydroxycarbamazepine ⇌ 2-Hydroxyiminostilbene in the intracellular. R08318 (EC 1.14.14.1), encoded by BRAFLDRAFT_201702.
- 2-Ethylidene-1,5-dimethyl-3,3-diphenylpyrrolidine ⇌ 2-Ethyl-5-methyl-3,3-diphenyl-1-pyrroline in the intracellular. R08340 (EC 1.14.14.1), encoded by BRAFLDRAFT_201702.